Lipid metabolism > lipid trafficking > endoplasmic reticulum-plastid lipid transfer > long-chain acyl-CoA synthetase (LACS9)
Vaccinium macrocarpon, MapMan bin assignment (PLAZA 5.0)

Identifier: 5.8.2.5
Parent bin: Lipid metabolism > lipid trafficking > endoplasmic reticulum-plastid lipid transfer

Genes assigned to this bin (4):
vmacro00833, vmacro09475, vmacro09476, vmacro12067
